Betaine biosynthesis via choline pathway in Shinella fusca

Class: Amine and polyamine biosynthesis. Proteins placed by automatic annotation (unreviewed entries).

Sub-pathway: betaine from betaine aldehyde
Step 1 of 1: betaine-aldehyde dehydrogenase (EC 1.2.1.8). Genes: betB (HNQ66_004582, A0A7W8DWI6)
  betaine aldehyde + NAD(+) + H2O = glycine betaine + NADH + 2 H(+) [RHEA:15305]
Step 1 of 1: betaine-aldehyde dehydrogenase (EC 1.2.1.8); choline dehydrogenase (EC 1.1.99.1). Genes: betA (HNQ66_004583, A0A7W8DWW8)
  betaine aldehyde + NAD(+) + H2O = glycine betaine + NADH + 2 H(+) [RHEA:15305]
  choline + A = betaine aldehyde + AH2 [RHEA:17433]

Not placed at a step:
Other members. Genes: betI (HNQ66_003402, A0A7W7YX54), betI (HNQ66_004579, A0A7W7YZH3)
